Quorum sensing - Skermanella rosea
KEGG pathway sroe02024
Organism: Skermanella rosea (Prokaryotes > Bacteria > Alphaproteobacteria > Skermanella)
Derived from the reference map by orthology, which does not show that the pathway is active here.
Class: Cellular Processes > Cellular community - prokaryotes

Genes:
- ribA (JL101_027095): GTP cyclohydrolase II [K01497; EC 3.5.4.25]
- JL101_011525: 3-deoxy-7-phosphoheptulonate synthase class II [K01626; EC 2.5.1.54]
- trpE (JL101_012225): anthranilate synthase component I [K01657; EC 4.1.3.27]
- JL101_012205: aminodeoxychorismate/anthranilate synthase component II [K01658; EC 4.1.3.27]
- JL101_002690: long-chain fatty acid--CoA ligase [K01897; EC 6.2.1.3]
- JL101_003285: long-chain fatty acid--CoA ligase [K01897; EC 6.2.1.3]
- JL101_005545: long-chain fatty acid--CoA ligase [K01897; EC 6.2.1.3]
- JL101_002695: ABC transporter ATP-binding protein [K01995]
- JL101_009470: ABC transporter ATP-binding protein [K01995]
- JL101_011490: ATP-binding cassette domain-containing protein [K01995]
- JL101_011940: ABC transporter ATP-binding protein [K01995]
- JL101_014705: ABC transporter ATP-binding protein [K01995]
- JL101_015045: ABC transporter ATP-binding protein [K01995]
- JL101_015860: ABC transporter ATP-binding protein [K01995]
- JL101_022655: ABC transporter ATP-binding protein [K01995]
- JL101_023345: branched-chain amino acid ABC transporter ATP-binding protein\/permease [K01995]
- JL101_033770: branched-chain amino acid ABC transporter ATP-binding protein\/permease [K01995]
- JL101_002670: ABC transporter ATP-binding protein [K01996]
- JL101_009475: ABC transporter ATP-binding protein [K01996]
- JL101_011495: ABC transporter ATP-binding protein [K01996]
- JL101_011945: ABC transporter ATP-binding protein [K01996]
- JL101_014710: ATP-binding cassette domain-containing protein [K01996]
- JL101_015040: ABC transporter ATP-binding protein [K01996]
- JL101_015855: ABC transporter ATP-binding protein [K01996]
- JL101_022660: ABC transporter ATP-binding protein [K01996]
- JL101_023350: ABC transporter ATP-binding protein [K01996]
- JL101_002685: branched-chain amino acid ABC transporter permease [K01997]
- JL101_009485: branched-chain amino acid ABC transporter permease [K01997]
- JL101_011480: branched-chain amino acid ABC transporter permease LivH [K01997]
- JL101_011930: branched-chain amino acid ABC transporter permease [K01997]
- JL101_014695: branched-chain amino acid ABC transporter permease [K01997]
- JL101_015055: branched-chain amino acid ABC transporter permease [K01997]
- JL101_015870: branched-chain amino acid ABC transporter permease [K01997]
- JL101_016535: branched-chain amino acid ABC transporter permease [K01997]
- JL101_022670: branched-chain amino acid ABC transporter permease [K01997]
- JL101_023340: branched-chain amino acid ABC transporter permease [K01997]
- JL101_033775: branched-chain amino acid ABC transporter permease [K01997]
- JL101_002680: branched-chain amino acid ABC transporter permease [K01998]
- JL101_009490: branched-chain amino acid ABC transporter permease [K01998]
- livM (JL101_011485): high-affinity branched-chain amino acid ABC transporter permease LivM [K01998]
- JL101_011935: branched-chain amino acid ABC transporter permease [K01998]
- JL101_014700: branched-chain amino acid ABC transporter permease [K01998]
- JL101_015050: branched-chain amino acid ABC transporter permease [K01998]
- JL101_015865: branched-chain amino acid ABC transporter permease [K01998]
- JL101_022675: branched-chain amino acid ABC transporter permease [K01998]
- JL101_002675: ABC transporter substrate-binding protein [K01999]
- JL101_009210: branched-chain amino acid ABC transporter substrate-binding protein [K01999]
- JL101_009480: ABC transporter substrate-binding protein [K01999]
- JL101_011505: branched-chain amino acid ABC transporter substrate-binding protein [K01999]
- JL101_011925: ABC transporter substrate-binding protein [K01999]
- JL101_014690: ABC transporter substrate-binding protein [K01999]
- JL101_015060: ABC transporter substrate-binding protein [K01999]
- JL101_015875: ABC transporter substrate-binding protein [K01999]
- JL101_022255: ABC transporter substrate-binding protein [K01999]
- JL101_022665: ABC transporter substrate-binding protein [K01999]
- JL101_023335: ABC transporter substrate-binding protein [K01999]
- JL101_029685: ABC transporter substrate-binding protein [K01999]
- JL101_033780: ABC transporter substrate-binding protein [K01999]
- JL101_010355: dipeptide\/oligopeptide\/nickel ABC transporter permease\/ATP-binding protein [K02031]
- JL101_011775: ABC transporter ATP-binding protein [K02031]
- JL101_013615: ABC transporter ATP-binding protein [K02031]
- JL101_016300: ABC transporter ATP-binding protein [K02031]
- JL101_017450: ABC transporter ATP-binding protein [K02031]
- JL101_017925: ABC transporter ATP-binding protein [K02031]
- JL101_027000: ABC transporter ATP-binding protein [K02031]
- JL101_029110: ABC transporter ATP-binding protein [K02031]
- JL101_031410: ABC transporter ATP-binding protein [K02031]
- JL101_032590: ABC transporter ATP-binding protein [K02031]
- JL101_033105: ABC transporter ATP-binding protein [K02031]
- JL101_033750: ATP-binding cassette domain-containing protein [K02031]
- JL101_034755: ABC transporter ATP-binding protein [K02031]
- JL101_011780: ATP-binding cassette domain-containing protein [K02032]
- JL101_013620: dipeptide ABC transporter ATP-binding protein [K02032]
- JL101_016295: ABC transporter ATP-binding protein [K02032]
- JL101_017455: ATP-binding cassette domain-containing protein [K02032]
- JL101_029115: ATP-binding cassette domain-containing protein [K02032]
- JL101_034750: ATP-binding cassette domain-containing protein [K02032]
- JL101_000665: ABC transporter permease [K02033]
- JL101_010360: ABC transporter permease [K02033]
- JL101_011790: ABC transporter permease [K02033]
- JL101_013630: ABC transporter permease [K02033]
- JL101_014880: ABC transporter permease [K02033]
- JL101_016310: ABC transporter permease [K02033]
- JL101_017440: ABC transporter permease [K02033]
- JL101_017915: ABC transporter permease [K02033]
- JL101_027010: ABC transporter permease [K02033]
- JL101_029095: ABC transporter permease [K02033]
- JL101_031400: ABC transporter permease [K02033]
- JL101_032580: ABC transporter permease [K02033]
- JL101_033095: ABC transporter permease [K02033]
- JL101_034765: ABC transporter permease [K02033]
- JL101_035285: ABC transporter permease [K02033]
- JL101_000660: ABC transporter permease [K02034]
- JL101_011785: ABC transporter permease [K02034]
- JL101_013635: ABC transporter permease [K02034]
- JL101_014885: ABC transporter permease [K02034]
- JL101_016305: ABC transporter permease [K02034]
- JL101_017445: ABC transporter permease [K02034]
- JL101_017920: ABC transporter permease [K02034]
- JL101_027015: ABC transporter permease [K02034]
- JL101_029090: ABC transporter permease [K02034]
- JL101_031405: ABC transporter permease [K02034]
- JL101_032585: ABC transporter permease [K02034]
- JL101_033100: ABC transporter permease [K02034]
- JL101_034760: ABC transporter permease [K02034]
- JL101_035290: ABC transporter permease [K02034]
- JL101_000150: extracellular solute-binding protein [K02035]
- JL101_000670: ABC transporter substrate-binding protein [K02035]
- JL101_010365: ABC transporter substrate-binding protein [K02035]
- JL101_011795: ABC transporter substrate-binding protein [K02035]
- JL101_013625: ABC transporter substrate-binding protein [K02035]
- JL101_014875: peptide ABC transporter substrate-binding protein [K02035]
- JL101_016315: ABC transporter substrate-binding protein [K02035]
- JL101_017435: ABC transporter substrate-binding protein [K02035]
- JL101_017910: ABC transporter substrate-binding protein [K02035]
- JL101_027005: ABC transporter substrate-binding protein [K02035]
- JL101_029100: ABC transporter substrate-binding protein [K02035]
- JL101_031395: ABC transporter substrate-binding protein [K02035]
- JL101_032575: ABC transporter substrate-binding protein [K02035]
- JL101_033090: ABC transporter substrate-binding protein [K02035]
- JL101_033115: ABC transporter substrate-binding protein [K02035]
- JL101_034770: ABC transporter substrate-binding protein [K02035]
- JL101_035280: ABC transporter substrate-binding protein [K02035]
- JL101_007180: ABC transporter ATP-binding protein [K02052]
- JL101_009800: ABC transporter ATP-binding protein [K02052]
- JL101_010940: ABC transporter ATP-binding protein [K02052]
- JL101_034970: ABC transporter ATP-binding protein [K02052]
- JL101_007200: ABC transporter permease [K02053]
- JL101_009785: ABC transporter permease [K02053]
- JL101_010950: ABC transporter permease [K02053]
- JL101_034995: ABC transporter permease [K02053]
- JL101_007195: ABC transporter permease [K02054]
- JL101_009790: ABC transporter permease [K02054]
- JL101_010945: ABC transporter permease [K02054]
- JL101_007190: ABC transporter substrate-binding protein [K02055]
- JL101_009795: PotD\/PotF family extracellular solute-binding protein [K02055]
- JL101_010935: ABC transporter substrate-binding protein [K02055]
- JL101_034985: extracellular solute-binding protein [K02055]
- secA (JL101_003165): preprotein translocase subunit SecA [K03070; EC 7.4.2.8]
- secB (JL101_027220): preprotein translocase subunit SecB [K03071]
- secE (JL101_018755): preprotein translocase subunit SecE [K03073]
- secG (JL101_012240): preprotein translocase subunit SecG [K03075]
- secY (JL101_006015): preprotein translocase subunit SecY [K03076]
- ffh (JL101_019055): signal recognition particle subunit SRP54 [K03106; EC 3.6.5.4]
- ftsY (JL101_007895): fused signal recognition particle receptor [K03110]
- yajC (JL101_015690): preprotein translocase subunit YajC [K03210]
- yidC (JL101_022395): YidC/Oxa1 family membrane protein insertase [K03217]
- hfq (JL101_012390): host factor-I protein [K03666]
- JL101_022805: dipeptide ABC transporter ATP-binding protein [K10823]
- ribD (JL101_001335): diaminohydroxyphosphoribosylaminopyrimidine deaminase / 5-amino-6-(5-phosphoribosylamino)uracil reductase [K11752; EC 3.5.4.26, 1.1.1.193]
- secD (JL101_011220): SecD/SecF fusion protein [K12257]
- JL101_022825: peptide ABC transporter substrate-binding protein [K15580]
- oppB (JL101_022820): oligopeptide ABC transporter permease OppB [K15581]
- JL101_022815: ABC transporter permease subunit [K15582]
- JL101_022810: ATP-binding cassette domain-containing protein [K15583]
- JL101_001725: efflux transporter outer membrane subunit [K18139]
